Propanoate degradation in Kitasatospora kifunensis

Class: Organic acid metabolism. Proteins placed by automatic annotation (unreviewed entries).

Member: aconitate hydratase (EC 4.2.1.3). Genes: FHR34_002238 (A0A7W7R0L6)
  citrate = D-threo-isocitrate [RHEA:10336]
Member: 3-isopropylmalate dehydratase (EC 4.2.1.33). Genes: leuC (FHR34_002386, A0A7W7R1B4)
  (2R,3S)-3-isopropylmalate = (2S)-2-isopropylmalate [RHEA:32287]
